Organism: Medicago truncatula
Source: MapMan bin assignment (PLAZA 5.0)

Genes assigned to this bin (2):
- Medtr4g005960
- Medtr5g040610

MapMan bin: Cellular respiration > oxidative phosphorylation > ATP synthase complex > peripheral MF1 subcomplex > subunit epsilon
Identifier: 2.4.6.2.6
Parent bin: Cellular respiration > oxidative phosphorylation > ATP synthase complex > peripheral MF1 subcomplex
